A KEGG organism pathway
Organism: Pseudomonas hormoni (Prokaryotes > Bacteria > other Gammaproteobacteria > Pseudomonas)
The steps and any description are KEGG's general ones. This genome's genes are matched to them by orthology.
Only part of this genome's gene assignments is listed here.

## Interactions and regulation (reference wiring, genes placed by orthology)
- Key: -> activation, -| inhibition, => induced expression, =| repressed expression, --- binding, -+- dissociation, ..> indirect effect, -/- lost interaction, ... state change.
- moaD -> moaE
- tusB -> tusC
- tusD -> tusC

## Genes
- mnmA (KJF94_15510): tRNA-uridine 2-sulfurtransferase [K00566; EC 2.8.1.13]
- thiI (KJF94_28265): tRNA uracil 4-sulfurtransferase [K03151; EC 2.8.1.4]
- thiS (KJF94_24775): sulfur carrier protein [K03154]
- moaE (KJF94_01580): molybdopterin synthase catalytic subunit [K03635; EC 2.8.1.12]
- moaD (KJF94_01575): sulfur-carrier protein [K03636]
- moaC (KJF94_01570): cyclic pyranopterin monophosphate synthase [K03637; EC 4.6.1.17]
- moaB (KJF94_17685): molybdopterin adenylyltransferase [K03638; EC 2.7.7.75]
- tusD (KJF94_15400): tRNA 2-thiouridine synthesizing protein D [K07235; EC 2.8.1.-]
- tusC (KJF94_15405): tRNA 2-thiouridine synthesizing protein C [K07236]
- tusB (KJF94_15410): tRNA 2-thiouridine synthesizing protein B [K07237]

This pathway is Sulfur relay system - Pseudomonas hormoni.
KEGG pathway phom04122
Class: Genetic Information Processing > Folding, sorting and degradation

Ubiquitin and ubiquitin-like proteins (Ubls) are signalling messengers that control many cellular functions, such as cell proliferation, apoptosis, and DNA repair. It is suggested that Ub-protein modification evolved from prokaryotic sulfurtransfer systems. Molybdenum cofactor (Moco) and thiamin are sulfur-containing cofactors whose biosynthesis includes a key sulfur transfer step that uses unique sulfur carrier proteins, MoaD and ThiS. Ubiquitin, MoaD, and ThiS are all structurally related proteins whose C-termini are activated through adenylation by homologous E1-like enzymes. s2T biosynthesis may share similar chemistry with Moco and thiamin synthesis. In Saccharomyces cerevisiae, Urm1 and Uba4 function as part of a ubl protein conjugation system, though they have sequence homology to bacterial sulfur-transfer enzymes and the ability to function in sulfur transfer.
